Ubiquinone biosynthesis in Puniceicoccus CR14

Genome GCF_033100135.1 (Verrucomicrobiota); 5 of 9 orthologous groups present.

- UbiA, 4-hydroxybenzoate polyprenyltransferase (COG0382; EC 2.5.1.39): RZN69_RS00225 (WP_317833976.1, 285 aa)
- UbiH, 2-polyprenyl-6-methoxyphenol hydroxylase (COG0654; EC 1.14.13.240): RZN69_RS18910 (WP_317832847.1, 545 aa)
- AarF, Probable protein kinase of UbiI (COG0661): RZN69_RS16195 (WP_317832295.1, 447 aa), RZN69_RS16265 (WP_317832312.1, 559 aa)
- UbiG, 2-polyprenyl-6-hydroxyphenol methylase (COG2227; EC 2.1.1.222): RZN69_RS01070 (WP_317834144.1, 255 aa), RZN69_RS07435 (WP_317835455.1, 243 aa), RZN69_RS08245 (WP_317835620.1, 236 aa), RZN69_RS15155 (WP_317832031.1, 281 aa), RZN69_RS15295 (WP_317832061.1, 250 aa), RZN69_RS18930 (WP_317832854.1, 180 aa), RZN69_RS19500 (WP_317833021.1, 229 aa), RZN69_RS21680 (WP_317833666.1, 713 aa), RZN69_RS22425 (WP_317833869.1, 204 aa)
- COQ4, Ubiquinone biosynthesis protein COQ4 (COG5031; EC 4.1.1.130): RZN69_RS12905 (WP_317831437.1, 320 aa)
Not found in this genome: UbiC (COG3161), UbiD (COG0043), UbiX (COG0163), COQ7 (COG2941)
